AMP biosynthesis via de novo pathway in Streptomyces asoensis

Class: Purine metabolism. Proteins placed by automatic annotation (unreviewed entries).

Sub-pathway: AMP from IMP
Step 1 of 2: adenylosuccinate synthase (EC 6.3.4.4). Genes: purA (G9272_24440, A0A6M4WR71)
  IMP + L-aspartate + GTP = N(6)-(1,2-dicarboxyethyl)-AMP + GDP + phosphate + 2 H(+) [RHEA:15753]
Step 2 of 2: adenylosuccinate lyase (EC 4.3.2.2). Genes: G9272_08240 (A0A6M4WIS9)
  N(6)-(1,2-dicarboxyethyl)-AMP = fumarate + AMP [RHEA:16853]
  (2S)-2-[5-amino-1-(5-phospho-beta-D-ribosyl)imidazole-4-carboxamido]succinate = 5-amino-1-(5-phospho-beta-D-ribosyl)imidazole-4-carboxamide + fumarate [RHEA:23920]
